Organism: Homo sapiens

Components:
- TRAPPC13 (Trafficking protein particle complex subunit 13, UniProt A5PLN9)
- TRAPPC3 (Trafficking protein particle complex subunit 3, UniProt O43617)
- TRAPPC6A (Trafficking protein particle complex subunit 6A, UniProt O75865)
- TRAPPC2B (Trafficking protein particle complex subunit 2B, UniProt P0DI82)
- TRAPPC10 (Trafficking protein particle complex subunit 10, UniProt P48553)
- RUFY4 (RUN and FYVE domain-containing protein 4, UniProt Q6ZNE9)
- TRAPPC11 (Trafficking protein particle complex subunit 11, UniProt Q7Z392)
- TRAPPC6B (Trafficking protein particle complex subunit 6B, UniProt Q86SZ2)
- TRAPPC5 (Trafficking protein particle complex subunit 5, UniProt Q8IUR0)
- TRAPPC14 (Trafficking protein particle complex subunit 14, UniProt Q8WVR3)
- TRAPPC12 (Trafficking protein particle complex subunit 12, UniProt Q8WVT3)
- TRAPPC9 (Trafficking protein particle complex subunit 9, UniProt Q96Q05)
- BCL2L14 (Apoptosis facilitator Bcl-2-like protein 14, UniProt Q9BZR8)
- TBC1D14 (TBC1 domain family member 14, UniProt Q9P2M4)
- TRAPPC2L (Trafficking protein particle complex subunit 2-like protein, UniProt Q9UL33)
- TRAPPC4 (Trafficking protein particle complex subunit 4, UniProt Q9Y296)
- TRAPPC8 (Trafficking protein particle complex subunit 8, UniProt Q9Y2L5)
- TRAPPC1 (Trafficking protein particle complex subunit 1, UniProt Q9Y5R8)

hu.MAP: huMAP3_07907.1
Evidence: machine learning method evidence used in automatic assertion (ECO:0008004)

Complex: Predicted complex BCL2L14-RUFY4-TBC1D14-TRAPPC1 and others
Complex Portal accession: CPX-12172